One subsystem of 1968889.3 (emmamglass/ProbioticsAndWomensHealth), a genome-scale metabolic model of Streptococcus downii: 19 reactions and 31 genes.
The model file names no subsystems; reactions are grouped by the subsystem or pathway that their identifiers have in BiGG, VMH, KEGG or MetaCyc, so a group may be only a fragment of its pathway.
Identifiers like stv:V470_03445 are KEGG genes, often of other species, which seem to stand in for this genome's matching genes.

reaction | equation | compartment | EC | gene rule | PMID
ATP:shikimate 3-phosphotransferase | Shikimate + ATP <=> ADP + H+ + 3-phosphoshikimate | cytosol | 2.7.1.71 | stv:V470_03445 | -
3-Phosphoshikimate 1-Carboxyvinyltransferase | Phosphoenolpyruvate + 3-phosphoshikimate => 5-O--1-Carboxyvinyl-3-phosphoshikimate + Phosphate | cytosol | 2.5.1.19 | sor:SOR_0756 | -
Chorismate Synthase | 5-O--1-Carboxyvinyl-3-phosphoshikimate => Phosphate + Chorismate | cytosol | 4.2.3.5 | spw:SPCG_1364 | -
ANS | Chorismate + L-Glutamine => Pyruvate + L-Glutamate + H+ + Anthranilate | cytosol | 4.1.3.27 | sen:SACE_5354 or bxe:Bxe_A0954 or sgw:D7D53_06525 or stv:V470_02105 | -
ANPRT | Anthranilate + PRPP => N-5-phosphoribosyl-anthranilate + PPi + H+ | cytosol | 2.4.2.18 | sor:SOR_0475 or daa:AKL17_1428 | -
Pra Isomerase | N-5-phosphoribosyl-anthranilate <=> 1-(2-carboxyphenylamino)-1-deoxyribulose 5-phosphate | cytosol | 5.3.1.24 | spne:SPN034156_06680 or llj:LG36_0914 | -
1-(2-Carboxyphenylamino)-1-deoxy-D-ribulose-5-phosphate | 1-(2-carboxyphenylamino)-1-deoxyribulose 5-phosphate + H+ => H2O + CO2 + Indoleglycerol phosphate | cytosol | 4.1.1.48 | sor:SOR_0476 | -
(1S,2R)-1-C-(Indol-3-Yl)Glycerol 3-Phosphate D-Glyceraldehyde-3-Phosphate-Lyase | Indoleglycerol phosphate <=> indol + Glyceraldehyde3-phosphate | cytosol | 4.1.2.8, 4.2.1.20 | sgw:D7D53_06500 or stv:V470_02090 or stv:V470_02130 | -
L-Serine hydro-lyase (adding indoleglycerol-phosphate) | L-Serine + indol => L-Tryptophan + H2O | cytosol | 4.2.1.122, 4.2.1.20 | sgw:D7D53_06500 or stv:V470_02090 or stv:V470_02130 | -
Chorismate Pyruvate-Lyase (Amino-Accepting; Anthranilate-Forming) | NH3 + Chorismate => H2O + Pyruvate + H+ + Anthranilate | cytosol | 4.1.3.27 | sen:SACE_5354 or bxe:Bxe_A0954 or sgw:D7D53_06525 or stv:V470_02105 | -
Chorismate Mutase | Chorismate => Prephenate | cytosol | 5.4.99.5 | scp:HMPREF0833_10392 | -
Prephenate Dehydratase | Prephenate + H+ => Phenylpyruvate + H2O + CO2 | cytosol | 4.2.1.51, 4.2.1.91 | rua:D1823_21630 or cace:CACET_c30780 or strn:SNAG_0719 or dho:Dia5BBH33_14200 or yro:CH64_3411 or alq:C7Y71_000395 or vsa:VSAL_I1534 or ean:Eab7_1174 | -
Prephenate Dehydrogenase | NAD + Prephenate => p-hydroxyphenylpyruvate + NADH + CO2 | cytosol | 1.3.1.12 | sor:SOR_0754 | -
L-arogenate:2-oxoglutarate aminotransferase | Oxaloacetate + Pretyrosine <=> L-Aspartate + Prephenate | cytosol | 2.6.1.57, 2.6.1.78 | mdv:C5Q96_00430 | -
L-Arogenate hydro-lyase (decarboxylating) | Pretyrosine + H+ => L-Phenylalanine + H2O + CO2 | cytosol | 4.2.1.51, 4.2.1.91 | rua:D1823_21630 or cace:CACET_c30780 or strn:SNAG_0719 or dho:Dia5BBH33_14200 or yro:CH64_3411 or alq:C7Y71_000395 or vsa:VSAL_I1534 or ean:Eab7_1174 | -
Dahpsyn-Rxn.N | H2O + Phosphoenolpyruvate + D-Erythrose4-phosphate => DAHP + Phosphate | cytosol | 2.5.1.54, 4.1.2.15 | sor:SOR_0541 or sor:SOR_0542 | -
3-Dehydroquinate-Synthase-Rxn.D | DAHP => 5-Dehydroquinate + Phosphate | cytosol | 4.2.3.4 | stv:V470_03420 | -
3-DEHYDROQUINATE-DEHYDRATASE-RXN | 5-Dehydroquinate <=> H2O + 3-Dehydroshikimate | cytosol | 4.2.1.10 | stv:V470_03410 | -
Shikimate 5-Dehydrogenase | NADP + Shikimate <=> 3-Dehydroshikimate + NADPH + H+ | cytosol | 1.1.1.25, 1.1.1.282 | stv:V470_03415 | -

Subsystem: Phenylalanine, tyrosine and tryptophan biosynthesis